Organism: Coniosporium apollinis CBS 100218. Proteins placed by automatic annotation (unreviewed entries).

Sub-pathway: CO(2) and NH(3) from urea (urease route)
Step 1 of 1: urease (EC 3.5.1.5). Genes: W97_06383 (R7YYX4)
  urea + 2 H2O + H(+) = hydrogencarbonate + 2 NH4(+) [RHEA:20557]

Pathway: urea degradation (nitrogen metabolism) in Coniosporium apollinis CBS 100218.
